EMBL GEMs Brevibacillus panacihumi W25: Glyoxylate and dicarboxylate metabolism
Organism: Brevibacillus panacihumi W25
4 reactions and 5 genes.
The model file names no subsystems; reactions are grouped by the subsystem or pathway that their identifiers have in BiGG, VMH, KEGG or MetaCyc, so a group may be only a fragment of its pathway.

- Glycolate + O2 → Glyoxylate + Hydrogen peroxide in the cytosol. Glycolate oxidase (EC 1.1.3.15), encoded by WP_023555710.1.
- Glyoxylate + H2O + Nicotinamide adenine dinucleotide → 2 H+ + Nicotinamide adenine dinucleotide - reduced + Oxalate in the cytosol. Glyoxylate oxidase, encoded by WP_023555553.1 or WP_023558015.1 or WP_023559242.1.
- Glyoxylate + L-Serine ⇌ Glycine + Hydroxypyruvate in the cytosol. Serine-glyoxilate aminotransferase (EC 2.6.1.45), no gene assigned.
- Glycine + H2O + O2 → Glyoxylate + Hydrogen peroxide + Ammonium in the cytosol. Glycine oxidase (EC 1.4.3.19, 1.4.3.3), encoded by WP_031305617.1.